Organism: Alkalilimnicola ehrlichii MLHE-1. Proteins placed by automatic annotation (unreviewed entries).

Sub-pathway: glutathione from L-cysteine and L-glutamate
Step 2 of 2: glutathione synthase (EC 6.3.2.3). Genes: gshB (Mlg_0354, Q0ABS8)
  gamma-L-glutamyl-L-cysteine + glycine + ATP = glutathione + ADP + phosphate + H(+) [RHEA:13557]

Pathway: glutathione biosynthesis (sulfur metabolism) in Alkalilimnicola ehrlichii MLHE-1.
